A KEGG organism pathway
Organism: Ramlibacter tataouinensis (Prokaryotes > Bacteria > Betaproteobacteria > Ramlibacter)
Derived from the reference map by orthology, which does not show that the pathway is active here.

Reactions:
Succinate + Quinone => Fumarate + Hydroquinone. Quinone + Succinate <=> Hydroquinone + Fumarate (R02164, EC 1.3.5.1). Catalysed by succinate dehydrogenase flavoprotein subunit: sdhA (Rta_28100); succinate dehydrogenase iron-sulfur subunit: sdhB (Rta_25290), sdhB (Rta_28110); succinate dehydrogenase cytochrome b subunit: Rta_28080; succinate dehydrogenase membrane anchor subunit: Rta_28090.
Ubiquinone + NADH + H+ => Ubiquinol + NAD+. Ubiquinone + NADH + H+ + 4 H+ <=> Ubiquinol + NAD+ + 4 H+ (R11945, EC 7.1.1.2). Catalysed by NADH-quinone oxidoreductase subunit A: nuoA (Rta_26430); NADH-quinone oxidoreductase subunit B: nuoB (Rta_26420); NADH-quinone oxidoreductase subunit C: nuoC (Rta_26410); NADH-quinone oxidoreductase subunit D: nuoD (Rta_26400); NADH-quinone oxidoreductase subunit E: nuoE (Rta_26390); NADH-quinone oxidoreductase subunit F: nuoF (Rta_26380); NADH-quinone oxidoreductase subunit G: nuoG (Rta_26370); NADH-quinone oxidoreductase subunit H: nuoH (Rta_26360); NADH-quinone oxidoreductase subunit I: nuoI (Rta_26350); NADH-quinone oxidoreductase subunit J: nuoJ (Rta_26340); NADH-quinone oxidoreductase subunit K: nuoK (Rta_26330); NADH-quinone oxidoreductase subunit L: nuoL (Rta_26320); NADH-quinone oxidoreductase subunit M: nuoM (Rta_26310); NADH-quinone oxidoreductase subunit N: nuoN (Rta_26300).

Other genes on the map:
Rta_11920: NADH dehydrogenase-like protein [K03885; EC 1.6.5.9]
petA (Rta_08420): Candidate Ubiquinol-cytochrome c reductase iron-sulfur subunit [K00411; EC 7.1.1.8]
petB (Rta_08430): Candidate cytochrome b, membrane protein [K00412]
petC (Rta_08440): Candidate Cytochrome c1 precursor [K00413]
ctaB (Rta_33660): candidate protoheme IX farnesyltransferase (Heme O synthase), membrane protein [K02257; EC 2.5.1.141]
ctaE (Rta_33710): Oxidase AA(3) subunit 3; membrane protein [K02276; EC 7.1.1.9]
ctaD (Rta_33750): candidate cytochrome c oxidase polypeptide I (Cytochrome AA3 subunit 1); membrane protein [K02274; EC 7.1.1.9]
ctaD (Rta_06250): Candidate Cytochrome c oxidase polypeptide I (Cytochrome AA3 subunit 1) [K15408; EC 7.1.1.9]
ctaC (Rta_06260): Candidate Cytochrome c oxidase polypeptide II precursor (Cytochrome aa3 subunit 2) [K02275; EC 7.1.1.9]
ctaC (Rta_33760): candidate cytochrome c oxidase polypeptide II precursor (Cytochrome aa3 subunit 2) [K02275; EC 7.1.1.9]
ctaG (Rta_33730): candidate cytochrome C oxidase assembly protein [K02258]
Rta_33670: cytochrome AA3 controlling protein, membrane protein-like protein [K02259; EC 1.17.99.9]
Rta_25140: cytochrome d ubiquinol oxidase subunit I-like protein [K00425; EC 7.1.1.7]
Rta_25150: cytochrome bd-II oxidase subunit II-like protein [K00426; EC 7.1.1.7]
Rta_16120: candidate cytochrome c-552 precursor [K08738]
Rta_03590: Candidate F-ATPase, alpha chain [K02111; EC 7.1.2.2, 7.2.2.1]
Rta_03610: Candidate F-ATPase, beta chain [K02112; EC 7.1.2.2, 7.2.2.1]
Rta_03600: Candidate F-ATPase, gamma chain [K02115]
Rta_03580: Candidate F-ATPase, delta chain [K02113]
Rta_03620: Candidate F-ATPase, epsilon chain [K02114]
Rta_03550: Candidate F-ATPase, A chain [K02108]
Rta_03570: Candidate F-ATPase, B chain [K02109]
Rta_03560: Candidate F-ATPase, C chain [K02110]
Rta_27760: ATP synthase C chain-like protein [K02110]
ppa (Rta_23050): Pyrophosphate phosphohydrolase [K01507; EC 3.6.1.1]
ppk (Rta_23620): ATP-polyphosphate phosphotransferase [K00937; EC 2.7.4.1]

This pathway is Oxidative phosphorylation - Ramlibacter tataouinensis.
KEGG pathway rta00190
Class: Metabolism > Energy metabolism

Modules complete in this genome:
NADH:quinone oxidoreductase, prokaryotes (M00144)
Succinate dehydrogenase, prokaryotes (M00149)
Cytochrome bc1 complex respiratory unit (M00151)
Cytochrome c oxidase, prokaryotes (M00155)
F-type ATPase, prokaryotes and chloroplasts (M00157)
